Galactose metabolism in Aquamicrobium aerolatum DSM 21857

Class: Carbohydrate metabolism. Proteins placed by automatic annotation (unreviewed entries).

Member: UDP-glucose 4-epimerase (EC 5.1.3.2). Genes: SAMN03080618_00316 (A0A1I3HQV1)
  UDP-alpha-D-glucose = UDP-alpha-D-galactose [RHEA:22168]
